Organism: Chondrus crispus
Source: MapMan bin assignment (Mercator4 X4, Ensembl Plants 39)

Genes assigned to this bin (1):
- CHC_T00002263001 (hypothetical protein)

MapMan bin: Coenzyme metabolism > prenylquinone synthesis > ubiquinone synthesis > 4-hydroxybenzoate:polyprenyl diphosphate transferase (COQ2)
Identifier: 7.8.2.2
Parent bin: Coenzyme metabolism > prenylquinone synthesis > ubiquinone synthesis
